Clusters of the STRING functional association network
Organism: Streptomyces tsukubensis

Mixed, incl. Molybdate/tungstate binding, C-terminal, and FAD dependent oxidoreductase: B1H18_12410, OON80721.1, OON78894.1, OON76415.1, OON76416.1, fbpC, OON76480.1, OON76418.1, OON76419.1, OON76420.1, B1H18_21060, potA, OON76430.1, OON76431.1, OON76432.1, OON76433.1, OON75640.1, OON75641.1, OON75642.1
Mixed, incl. Molybdate/tungstate binding, C-terminal, and Bacterial extracellular solute-binding protein: B1H18_12410, OON80721.1, OON76415.1, OON76416.1, fbpC, B1H18_21060, potA, OON76430.1, OON76431.1, OON76432.1, OON75640.1, OON75641.1, OON75642.1
Polyamine transport, and FAD dependent oxidoreductase: B1H18_21060, potA, OON76430.1, OON76431.1, OON76432.1
Molybdate/tungstate binding, C-terminal, and Molybdenum: OON76415.1, OON76416.1, fbpC, OON75640.1, OON75641.1, OON75642.1
Mixed, incl. Hormone metabolic process, and adenosylmethionine-8-amino-7-oxononanoate transaminase activity: OON78894.1, OON76480.1, OON76418.1, OON76419.1, OON76420.1
ABC3 transporter permease protein domain, and MacB, ATP-binding domain: OON82659.1, OON83040.1, OON82863.1, OON81364.1, OON80088.1, OON80089.1, B1H18_22235, OON73017.1, OON73018.1, OON73037.1, OON73038.1, OON72933.1, OON72956.1
FtsX-like permease family, and MacB, ATP-binding domain: OON82659.1, OON73017.1, OON73018.1, OON72933.1, OON72956.1
Mixed, incl. Methionine transport, and Lipoprotein: OON82164.1, OON82165.1, OON82166.1, metN, OON82168.1, OON82416.1
Mixed, incl. Peptide transport, and Peptide/nickel binding protein, MppA-type: OON82972.1, B1H18_00280, OON82561.1, OON82562.1, OON82737.1, OON82843.1, OON82844.1, OON82845.1, OON82846.1, OON82885.1, OON83052.1, OON82886.1, OON83051.1, OON82275.1, OON81722.1, OON81723.1, OON81930.1, OON81932.1, OON81931.1, OON81319.1, OON81320.1, OON81321.1, OON81322.1, OON81323.1, OON81324.1, OON81325.1, OON81326.1, OON81327.1, OON81328.1, OON81329.1, OON81330.1, OON81331.1, OON81332.1, OON81333.1, OON81334.1, OON81335.1, OON80986.1, OON80987.1, OON79668.1, OON79669.1, OON79670.1, OON79743.1, OON79671.1, B1H18_15640, OON78801.1, OON77683.1, OON77737.1, OON76457.1, B1H18_21240, OON76459.1, OON76460.1, OON71882.1, OON71900.1, OON71883.1, OON71884.1
Mixed, incl. Oligopeptide/dipeptide ABC transporter, C-terminal, and Peptide/nickel binding protein, MppA-type: OON82972.1, B1H18_00280, OON82561.1, OON82562.1, OON82737.1, OON82843.1, OON82844.1, OON82845.1, OON82846.1, OON82885.1, OON83052.1, OON82886.1, OON83051.1, OON82275.1, OON81722.1, OON81723.1, OON81930.1, OON81932.1, OON81931.1, OON81319.1, OON81320.1, OON81321.1, OON81322.1, OON81323.1, OON81324.1, OON81325.1, OON81326.1, OON81327.1, OON81328.1, OON81329.1, OON81330.1, OON81331.1, OON81332.1, OON80986.1, OON80987.1, OON79668.1, OON79669.1, OON79670.1, OON79743.1, OON79671.1, B1H18_15640, OON78801.1, OON76457.1, B1H18_21240, OON76459.1, OON76460.1, OON71882.1, OON71900.1, OON71883.1, OON71884.1
Mixed, incl. Oligopeptide/dipeptide ABC transporter, C-terminal, and Peptide/nickel binding protein, MppA-type: OON82972.1, B1H18_00280, OON82561.1, OON82562.1, OON82843.1, OON82844.1, OON82845.1, OON82846.1, OON82885.1, OON83052.1, OON82886.1, OON83051.1, OON82275.1, OON81722.1, OON81723.1, OON81930.1, OON81932.1, OON81931.1, OON81319.1, OON81320.1, OON81321.1, OON81322.1, OON81323.1, OON81328.1, OON81329.1, OON81330.1, OON81331.1, OON81332.1, OON80986.1, OON80987.1, OON79668.1, OON79669.1, OON79670.1, OON79743.1, OON79671.1, B1H18_15640, OON78801.1, OON76457.1, B1H18_21240, OON76459.1, OON76460.1, OON71882.1, OON71900.1, OON71883.1, OON71884.1
Mixed, incl. Oligopeptide/dipeptide ABC transporter, C-terminal, and Peptide/nickel binding protein, MppA-type: OON82972.1, B1H18_00280, OON82561.1, OON82562.1, OON82843.1, OON82844.1, OON82845.1, OON82846.1, OON82885.1, OON83052.1, OON82886.1, OON83051.1, OON82275.1, OON81722.1, OON81723.1, OON81930.1, OON81932.1, OON81931.1, OON81319.1, OON81320.1, OON81321.1, OON81322.1, OON81323.1, OON81328.1, OON81329.1, OON81330.1, OON81331.1, OON81332.1, OON80986.1, OON80987.1, OON79668.1, OON79669.1, OON79670.1, OON79743.1, OON79671.1, B1H18_15640, OON78801.1
Mixed, incl. Peptide/nickel binding protein, MppA-type, and Oligopeptide/dipeptide ABC transporter, C-terminal: OON82972.1, B1H18_00280, OON82561.1, OON82562.1, OON82843.1, OON82844.1, OON82845.1, OON82846.1, OON82885.1, OON83052.1, OON82886.1, OON83051.1, OON82275.1, OON80986.1, OON80987.1, OON79668.1, OON79669.1, OON79670.1, OON79743.1, OON79671.1, B1H18_15640, OON78801.1
Peptide/nickel binding protein, MppA-type, and Oligopeptide/dipeptide ABC transporter, C-terminal: OON82972.1, B1H18_00280, OON82561.1, OON82562.1, OON82843.1, OON82844.1, OON82845.1, OON82846.1, OON82275.1, OON80986.1, OON80987.1, B1H18_15640, OON78801.1
Oligopeptide/dipeptide ABC transporter, C-terminal, and N-terminal TM domain of oligopeptide transport permease C: OON82972.1, B1H18_00280, OON82561.1, OON82562.1, OON82843.1, OON82844.1, OON82845.1, OON82846.1
Peptide/nickel binding protein, MppA-type, and ABC transporter type 1, GsiC-like, N-terminal domain: OON82275.1, OON80986.1, OON80987.1, B1H18_15640, OON78801.1
Solute-binding protein family 5, conserved site, and Oligopeptide/dipeptide ABC transporter, C-terminal: OON79668.1, OON79669.1, OON79670.1, OON79743.1, OON79671.1
Oligopeptide/dipeptide ABC transporter, C-terminal, and ABC transporter type 1, GsiC-like, N-terminal domain: OON81722.1, OON81723.1, OON81930.1, OON81932.1, OON81931.1, OON81319.1, OON81320.1, OON81321.1, OON81322.1, OON81323.1, OON81328.1, OON81329.1, OON81330.1, OON81331.1, OON81332.1
Oligopeptide/dipeptide ABC transporter, C-terminal, and ABC transporter type 1, GsiC-like, N-terminal domain: OON81319.1, OON81320.1, OON81321.1, OON81322.1, OON81323.1, OON81328.1, OON81329.1, OON81330.1, OON81331.1, OON81332.1
Oligopeptide/dipeptide ABC transporter, C-terminal, and ABC transporter type 1, GsiC-like, N-terminal domain: OON81328.1, OON81329.1, OON81330.1, OON81331.1, OON81332.1
Oligopeptide/dipeptide ABC transporter, C-terminal, and ABC transporter type 1, GsiC-like, N-terminal domain: OON81319.1, OON81320.1, OON81321.1, OON81322.1, OON81323.1
Oligopeptide/dipeptide ABC transporter, C-terminal, and ABC transporter type 1, GsiC-like, N-terminal domain: OON81722.1, OON81723.1, OON81930.1, OON81932.1, OON81931.1
Peptide/nickel binding protein, MppA-type, and N-terminal TM domain of oligopeptide transport permease C: OON82737.1, OON81324.1, OON81325.1, OON81326.1, OON81327.1
Mixed, incl. ABC-2 transporter, and Daunorubicin resistance ABC transporter ATP-binding subunit DrrA: OON81508.1, OON81434.1, B1H18_09850, OON80922.1, OON80976.1, OON80923.1, OON80667.1, OON80668.1, OON80722.1, OON78743.1, OON78762.1, OON78822.1, OON78428.1, OON78497.1, OON78498.1, OON78429.1, OON77336.1, OON77406.1, OON77337.1, OON77338.1, OON76182.1, OON76183.1, OON74890.1, OON74891.1, OON74892.1, OON72760.1, OON72761.1, OON72547.1, OON72506.1, OON72513.1, OON72548.1, OON72257.1, OON72224.1, OON72225.1, OON72048.1, OON72049.1, OON72017.1, OON72005.1, OON72006.1, OON72007.1, OON72019.1, OON71638.1, OON71332.1, OON71333.1
Mixed, incl. ABC-2 transporter, and Daunorubicin resistance ABC transporter ATP-binding subunit DrrA: OON81508.1, OON81434.1, B1H18_09850, OON80922.1, OON80976.1, OON80923.1, OON80667.1, OON80668.1, OON80722.1, OON78743.1, OON76182.1, OON76183.1, OON74890.1, OON74891.1, OON74892.1, OON72760.1, OON72761.1, OON72257.1, OON72224.1, OON72225.1, OON72048.1, OON72049.1, OON72017.1, OON71638.1, OON71332.1, OON71333.1
ABC-2 transporter, and Daunorubicin resistance ABC transporter ATP-binding subunit DrrA: OON81508.1, OON81434.1, OON80922.1, OON80976.1, OON80923.1, OON76182.1, OON76183.1, OON74890.1, OON74891.1, OON74892.1, OON72760.1, OON72761.1, OON72048.1, OON72049.1, OON72017.1, OON71638.1, OON71332.1, OON71333.1
Glycoside transport, and Daunorubicin resistance ABC transporter ATP-binding subunit DrrA: OON81508.1, OON81434.1, OON76182.1, OON76183.1, OON72760.1, OON72761.1, OON72048.1, OON72049.1, OON72017.1, OON71332.1, OON71333.1
Glycoside transport, and Daunorubicin resistance ABC transporter ATP-binding subunit DrrA: OON76182.1, OON76183.1, OON72760.1, OON72761.1, OON72017.1
Mixed, incl. ABC-2 family transporter protein, and Helix_turn_helix gluconate operon transcriptional repressor: OON80667.1, OON80668.1, OON80722.1, OON72257.1, OON72224.1, OON72225.1
Mixed, incl. ABC-2 family transporter protein, and Serine aminopeptidase, S33: OON78762.1, OON78822.1, OON78428.1, OON78497.1, OON78498.1, OON78429.1, OON72547.1, OON72506.1, OON72513.1, OON72548.1, OON72005.1, OON72006.1, OON72007.1, OON72019.1
ABC-2 family transporter protein, and ABC transporter-like, ATP-binding domain: OON72547.1, OON72506.1, OON72005.1, OON72006.1, OON72007.1, OON72019.1
Mostly uncharacterized, incl. Putative stress-induced transcription regulator, and Cytochrome complex assembly: OON82862.1, OON82147.1, OON82149.1, OON81901.1, OON81597.1, OON81598.1, OON81208.1, OON81209.1, OON81295.1, B1H18_14700, OON79212.1, OON79213.1, OON79304.1, OON79214.1, OON79309.1, OON77044.1, OON76995.1, OON77045.1, OON76997.1, OON76998.1, OON76999.1, OON77000.1, OON74919.1, OON74962.1, OON72642.1, OON72310.1, OON71868.1, OON71592.1, OON71531.1
Mixed, incl. Putative stress-induced transcription regulator, and ABC-2 family transporter protein: OON82862.1, OON82147.1, OON82149.1, OON81208.1, OON81209.1, OON81295.1, B1H18_14700, OON79212.1, OON79213.1, OON79304.1, OON79214.1, OON79309.1, OON77044.1, OON76995.1, OON77045.1, OON76997.1, OON76998.1, OON76999.1, OON77000.1, OON71531.1
Mixed, incl. ABC-2 family transporter protein, and Lamin tail domain: OON82862.1, OON82147.1, OON82149.1, OON81295.1, B1H18_14700, OON79212.1, OON79213.1, OON79304.1, OON79214.1, OON79309.1, OON71531.1
Mixed, incl. ABC-2 family transporter protein, and Haloacid dehalogenase-like hydrolase: B1H18_14700, OON79212.1, OON79213.1, OON79304.1, OON79214.1, OON79309.1
Mixed, incl. acetyl-CoA carboxylase complex, and Methylmalonyl-CoA mutase: OON81741.1, OON81456.1, OON81457.1, OON81458.1, OON79590.1, OON79727.1, OON79728.1, OON74349.1, OON74389.1, OON74159.1, OON72545.1, OON72340.1, OON72341.1, OON72342.1, OON72250.1, OON72252.1, OON72010.1, OON72012.1
Mixed, incl. Acid phosphatase activity, and AAA domain: OON77045.1, OON76997.1, OON76998.1, OON76999.1, OON77000.1
acetyl-CoA carboxylase complex, and Methylmalonyl-CoA mutase: OON81741.1, OON81456.1, OON81457.1, OON81458.1, OON79590.1, OON79727.1, OON79728.1, OON74349.1, OON74389.1, OON74159.1, OON72545.1, OON72010.1, OON72012.1
Cytochrome complex assembly, and Cobalt ion transport: OON81901.1, OON81597.1, OON81598.1, OON72642.1, OON71868.1
Methylmalonyl-CoA mutase, and Methylmalonyl-CoA mutase, C-terminal: OON81741.1, OON79590.1, OON74389.1, OON74159.1, OON72012.1
